Coenzyme metabolism > phylloquinone biosynthesis > isochorismate synthase (ICS)
Medicago truncatula, MapMan bin assignment (PLAZA 5.0)

Identifier: 7.14.2
Parent bin: Coenzyme metabolism > phylloquinone biosynthesis

Genes assigned to this bin (2):
- Medtr7g011400
- Medtr4g076520
